Fatty acid biosynthesis in Herminiimonas arsenicoxydans

Class: Lipid metabolism. Proteins placed by automatic annotation (unreviewed entries).

Member: enoyl-[acyl-carrier-protein] reductase (NADH) (EC 1.3.1.9). Genes: fabI (HEAR2327, A4G7H1)
  a 2,3-saturated acyl-[ACP] + NAD(+) = a (2E)-enoyl-[ACP] + NADH + H(+) [RHEA:10240]
Member: 3-oxoacyl-[acyl-carrier-protein] reductase (EC 1.1.1.100). Genes: fabG1 (HEAR2075, A4G6T0)
  a (3R)-hydroxyacyl-[ACP] + NADP(+) = a 3-oxoacyl-[ACP] + NADPH + H(+) [RHEA:17397]
Member: beta-ketoacyl-[acyl-carrier-protein] synthase I (EC 2.3.1.41); beta-ketoacyl-[acyl-carrier-protein] synthase II (EC 2.3.1.179). Genes: fabF1 (HEAR2073, A4G6S8)
  a fatty acyl-[ACP] + malonyl-[ACP] + H(+) = a 3-oxoacyl-[ACP] + holo-[ACP] + CO2 [RHEA:22836]
  (9Z)-hexadecenoyl-[ACP] + malonyl-[ACP] + H(+) = 3-oxo-(11Z)-octadecenoyl-[ACP] + holo-[ACP] + CO2 [RHEA:55040]
Other members. Genes: accB (HEAR2762, A4G8P2)
